Regulon: gene30097-v1.0-hybrid targets
Species: Fragaria vesca
Database: PlantRegMap
Method: promoter scan with the factor's binding motif, no further support

Genes with the motif in their promoter (438):
gene00118-v1.0-hybrid, gene00156-v1.0-hybrid, gene00247-v1.0-hybrid, gene00260-v1.0-hybrid, gene00420-v1.0-hybrid, gene00468-v1.0-hybrid, gene00531-v1.0-hybrid, gene00690-v1.0-hybrid, gene00691-v1.0-hybrid, gene00693-v1.0-hybrid, gene00759-v1.0-hybrid, gene00763-v1.0-hybrid, gene00819-v1.0-hybrid, gene01030-v1.0-hybrid, gene01105-v1.0-hybrid, gene01181-v1.0-hybrid, gene01182-v1.0-hybrid, gene01284-v1.0-hybrid, gene01296-v1.0-hybrid, gene01302-v1.0-hybrid, gene01406-v1.0-hybrid, gene01414-v1.0-hybrid, gene01606-v1.0-hybrid, gene01688-v1.0-hybrid, gene01690-v1.0-hybrid,
gene01696-v1.0-hybrid, gene01710-v1.0-hybrid, gene01786-v1.0-hybrid, gene01793-v1.0-hybrid, gene01800-v1.0-hybrid, gene01852-v1.0-hybrid, gene01882-v1.0-hybrid, gene01893-v1.0-hybrid, gene02120-v1.0-hybrid, gene02246-v1.0-hybrid, gene02309-v1.0-hybrid, gene02363-v1.0-hybrid, gene02471-v1.0-hybrid, gene02504-v1.0-hybrid, gene02539-v1.0-hybrid, gene02564-v1.0-hybrid, gene02651-v1.0-hybrid, gene02668-v1.0-hybrid, gene02769-v1.0-hybrid, gene03060-v1.0-hybrid, gene03089-v1.0-hybrid, gene03105-v1.0-hybrid, gene03134-v1.0-hybrid, gene03174-v1.0-hybrid, gene03182-v1.0-hybrid,
gene03195-v1.0-hybrid, gene03238-v1.0-hybrid, gene03359-v1.0-hybrid, gene03466-v1.0-hybrid, gene03576-v1.0-hybrid, gene03657-v1.0-hybrid, gene03662-v1.0-hybrid, gene03663-v1.0-hybrid, gene03760-v1.0-hybrid, gene03794-v1.0-hybrid, gene04285-v1.0-hybrid, gene04291-v1.0-hybrid, gene04444-v1.0-hybrid, gene04540-v1.0-hybrid, gene04776-v1.0-hybrid, gene04837-v1.0-hybrid, gene04997-v1.0-hybrid, gene05003-v1.0-hybrid, gene05061-v1.0-hybrid, gene05082-v1.0-hybrid, gene05332-v1.0-hybrid, gene05486-v1.0-hybrid, gene05519-v1.0-hybrid, gene05600-v1.0-hybrid, gene05601-v1.0-hybrid,
gene05608-v1.0-hybrid, gene05623-v1.0-hybrid, gene05643-v1.0-hybrid, gene05772-v1.0-hybrid, gene05789-v1.0-hybrid, gene05824-v1.0-hybrid, gene05903-v1.0-hybrid, gene05936-v1.0-hybrid, gene05964-v1.0-hybrid, gene05987-v1.0-hybrid, gene06006-v1.0-hybrid, gene06056-v1.0-hybrid, gene06083-v1.0-hybrid, gene06113-v1.0-hybrid, gene06141-v1.0-hybrid, gene06317-v1.0-hybrid, gene06368-v1.0-hybrid, gene06409-v1.0-hybrid, gene06566-v1.0-hybrid, gene06623-v1.0-hybrid, gene06766-v1.0-hybrid, gene07329-v1.0-hybrid, gene07377-v1.0-hybrid, gene07420-v1.0-hybrid, gene07607-v1.0-hybrid,
gene07624-v1.0-hybrid, gene07625-v1.0-hybrid, gene07684-v1.0-hybrid, gene07693-v1.0-hybrid, gene07735-v1.0-hybrid, gene07797-v1.0-hybrid, gene07798-v1.0-hybrid, gene07801-v1.0-hybrid, gene07813-v1.0-hybrid, gene07849-v1.0-hybrid, gene07910-v1.0-hybrid, gene08030-v1.0-hybrid, gene08033-v1.0-hybrid, gene08150-v1.0-hybrid, gene08297-v1.0-hybrid, gene08411-v1.0-hybrid, gene08435-v1.0-hybrid, gene08473-v1.0-hybrid, gene08482-v1.0-hybrid, gene08512-v1.0-hybrid, gene08694-v1.0-hybrid, gene08803-v1.0-hybrid, gene08804-v1.0-hybrid, gene08805-v1.0-hybrid, gene09071-v1.0-hybrid,
gene09075-v1.0-hybrid, gene09076-v1.0-hybrid, gene09110-v1.0-hybrid, gene09152-v1.0-hybrid, gene09183-v1.0-hybrid, gene09192-v1.0-hybrid, gene09246-v1.0-hybrid, gene09277-v1.0-hybrid, gene09333-v1.0-hybrid, gene09466-v1.0-hybrid, gene09538-v1.0-hybrid, gene09539-v1.0-hybrid, gene09565-v1.0-hybrid, gene09613-v1.0-hybrid, gene09636-v1.0-hybrid, gene09687-v1.0-hybrid, gene09710-v1.0-hybrid, gene09914-v1.0-hybrid, gene10012-v1.0-hybrid, gene10135-v1.0-hybrid, gene10172-v1.0-hybrid, gene10177-v1.0-hybrid, gene10202-v1.0-hybrid, gene10280-v1.0-hybrid, gene10317-v1.0-hybrid,
gene10736-v1.0-hybrid, gene10966-v1.0-hybrid, gene11068-v1.0-hybrid, gene11071-v1.0-hybrid, gene11097-v1.0-hybrid, gene11171-v1.0-hybrid, gene11216-v1.0-hybrid, gene11251-v1.0-hybrid, gene11253-v1.0-hybrid, gene11275-v1.0-hybrid, gene11342-v1.0-hybrid, gene11415-v1.0-hybrid, gene11467-v1.0-hybrid, gene11685-v1.0-hybrid, gene11745-v1.0-hybrid, gene11962-v1.0-hybrid, gene12137-v1.0-hybrid, gene12151-v1.0-hybrid, gene12367-v1.0-hybrid, gene12460-v1.0-hybrid, gene12572-v1.0-hybrid, gene12573-v1.0-hybrid, gene12617-v1.0-hybrid, gene12702-v1.0-hybrid, gene12874-v1.0-hybrid,
gene12912-v1.0-hybrid, gene12985-v1.0-hybrid, gene13076-v1.0-hybrid, gene13116-v1.0-hybrid, gene13169-v1.0-hybrid, gene13187-v1.0-hybrid, gene13301-v1.0-hybrid, gene13364-v1.0-hybrid, gene13377-v1.0-hybrid, gene13382-v1.0-hybrid, gene13601-v1.0-hybrid, gene13750-v1.0-hybrid, gene13864-v1.0-hybrid, gene13872-v1.0-hybrid, gene14029-v1.0-hybrid, gene14099-v1.0-hybrid, gene14188-v1.0-hybrid, gene14212-v1.0-hybrid, gene14348-v1.0-hybrid, gene14413-v1.0-hybrid, gene14579-v1.0-hybrid, gene14673-v1.0-hybrid, gene14772-v1.0-hybrid, gene14802-v1.0-hybrid, gene15020-v1.0-hybrid,
gene15082-v1.0-hybrid, gene15130-v1.0-hybrid, gene15180-v1.0-hybrid, gene15373-v1.0-hybrid, gene15485-v1.0-hybrid, gene15586-v1.0-hybrid, gene15687-v1.0-hybrid, gene15874-v1.0-hybrid, gene15879-v1.0-hybrid, gene15923-v1.0-hybrid, gene15972-v1.0-hybrid, gene15988-v1.0-hybrid, gene16063-v1.0-hybrid, gene16085-v1.0-hybrid, gene16174-v1.0-hybrid, gene16178-v1.0-hybrid, gene16647-v1.0-hybrid, gene16749-v1.0-hybrid, gene16761-v1.0-hybrid, gene16778-v1.0-hybrid, gene16908-v1.0-hybrid, gene17037-v1.0-hybrid, gene17135-v1.0-hybrid, gene17151-v1.0-hybrid, gene17164-v1.0-hybrid,
gene17208-v1.0-hybrid, gene17225-v1.0-hybrid, gene17261-v1.0-hybrid, gene17300-v1.0-hybrid, gene17319-v1.0-hybrid, gene17332-v1.0-hybrid, gene17550-v1.0-hybrid, gene17554-v1.0-hybrid, gene17575-v1.0-hybrid, gene17681-v1.0-hybrid, gene17958-v1.0-hybrid, gene18112-v1.0-hybrid, gene18113-v1.0-hybrid, gene18288-v1.0-hybrid, gene18405-v1.0-hybrid, gene18454-v1.0-hybrid, gene18550-v1.0-hybrid, gene18624-v1.0-hybrid, gene18625-v1.0-hybrid, gene18657-v1.0-hybrid, gene18691-v1.0-hybrid, gene18747-v1.0-hybrid, gene18840-v1.0-hybrid, gene18890-v1.0-hybrid, gene19014-v1.0-hybrid,
gene19093-v1.0-hybrid, gene19134-v1.0-hybrid, gene19386-v1.0-hybrid, gene19387-v1.0-hybrid, gene19419-v1.0-hybrid, gene19435-v1.0-hybrid, gene19577-v1.0-hybrid, gene19578-v1.0-hybrid, gene19715-v1.0-hybrid, gene19738-v1.0-hybrid, gene19740-v1.0-hybrid, gene19802-v1.0-hybrid, gene19956-v1.0-hybrid, gene19978-v1.0-hybrid, gene20045-v1.0-hybrid, gene20120-v1.0-hybrid, gene20131-v1.0-hybrid, gene20181-v1.0-hybrid, gene20329-v1.0-hybrid, gene20356-v1.0-hybrid, gene20395-v1.0-hybrid, gene20401-v1.0-hybrid, gene20673-v1.0-hybrid, gene20762-v1.0-hybrid, gene20854-v1.0-hybrid,
gene20892-v1.0-hybrid, gene20969-v1.0-hybrid, gene20990-v1.0-hybrid, gene21019-v1.0-hybrid, gene21181-v1.0-hybrid, gene21338-v1.0-hybrid, gene21573-v1.0-hybrid, gene21766-v1.0-hybrid, gene22027-v1.0-hybrid, gene22207-v1.0-hybrid, gene22208-v1.0-hybrid, gene22301-v1.0-hybrid, gene22380-v1.0-hybrid, gene22418-v1.0-hybrid, gene22461-v1.0-hybrid, gene22586-v1.0-hybrid, gene22644-v1.0-hybrid, gene23097-v1.0-hybrid, gene23141-v1.0-hybrid, gene23169-v1.0-hybrid, gene23197-v1.0-hybrid, gene23215-v1.0-hybrid, gene23306-v1.0-hybrid, gene23342-v1.0-hybrid, gene23357-v1.0-hybrid,
gene23440-v1.0-hybrid, gene23458-v1.0-hybrid, gene23555-v1.0-hybrid, gene23733-v1.0-hybrid, gene23811-v1.0-hybrid, gene23925-v1.0-hybrid, gene23951-v1.0-hybrid, gene24017-v1.0-hybrid, gene24019-v1.0-hybrid, gene24029-v1.0-hybrid, gene24065-v1.0-hybrid, gene24114-v1.0-hybrid, gene24115-v1.0-hybrid, gene24239-v1.0-hybrid, gene24304-v1.0-hybrid, gene24339-v1.0-hybrid, gene24399-v1.0-hybrid, gene24427-v1.0-hybrid, gene24448-v1.0-hybrid, gene24518-v1.0-hybrid, gene24608-v1.0-hybrid, gene24635-v1.0-hybrid, gene24655-v1.0-hybrid, gene24693-v1.0-hybrid, gene24708-v1.0-hybrid,
gene24747-v1.0-hybrid, gene24775-v1.0-hybrid, gene24777-v1.0-hybrid, gene24778-v1.0-hybrid, gene24866-v1.0-hybrid, gene25023-v1.0-hybrid, gene25252-v1.0-hybrid, gene25282-v1.0-hybrid, gene25349-v1.0-hybrid, gene25361-v1.0-hybrid, gene25363-v1.0-hybrid, gene25371-v1.0-hybrid, gene25653-v1.0-hybrid, gene25667-v1.0-hybrid, gene25672-v1.0-hybrid, gene25843-v1.0-hybrid, gene26000-v1.0-hybrid, gene26065-v1.0-hybrid, gene26128-v1.0-hybrid, gene26266-v1.0-hybrid, gene26309-v1.0-hybrid, gene26463-v1.0-hybrid, gene26492-v1.0-hybrid, gene26534-v1.0-hybrid, gene26629-v1.0-hybrid,
gene26687-v1.0-hybrid, gene26785-v1.0-hybrid, gene26903-v1.0-hybrid, gene27024-v1.0-hybrid, gene27126-v1.0-hybrid, gene27481-v1.0-hybrid, gene27520-v1.0-hybrid, gene27527-v1.0-hybrid, gene27700-v1.0-hybrid, gene27782-v1.0-hybrid, gene27948-v1.0-hybrid, gene27956-v1.0-hybrid, gene28145-v1.0-hybrid, gene28190-v1.0-hybrid, gene28346-v1.0-hybrid, gene28349-v1.0-hybrid, gene28363-v1.0-hybrid, gene28366-v1.0-hybrid, gene28543-v1.0-hybrid, gene28745-v1.0-hybrid, gene28746-v1.0-hybrid, gene28907-v1.0-hybrid, gene28908-v1.0-hybrid, gene28962-v1.0-hybrid, gene29048-v1.0-hybrid,
gene29141-v1.0-hybrid, gene29142-v1.0-hybrid, gene29161-v1.0-hybrid, gene29203-v1.0-hybrid, gene29356-v1.0-hybrid, gene29368-v1.0-hybrid, gene29399-v1.0-hybrid, gene29625-v1.0-hybrid, gene29628-v1.0-hybrid, gene29656-v1.0-hybrid, gene29692-v1.0-hybrid, gene29740-v1.0-hybrid, gene29775-v1.0-hybrid, gene29822-v1.0-hybrid, gene29834-v1.0-hybrid, gene30007-v1.0-hybrid, gene30026-v1.0-hybrid, gene30037-v1.0-hybrid, gene30087-v1.0-hybrid, gene30130-v1.0-hybrid, gene30178-v1.0-hybrid, gene30213-v1.0-hybrid, gene30316-v1.0-hybrid, gene30516-v1.0-hybrid, gene30588-v1.0-hybrid,
gene30625-v1.0-hybrid, gene30630-v1.0-hybrid, gene30773-v1.0-hybrid, gene30775-v1.0-hybrid, gene30957-v1.0-hybrid, gene30965-v1.0-hybrid, gene31243-v1.0-hybrid, gene31291-v1.0-hybrid, gene31392-v1.0-hybrid, gene31393-v1.0-hybrid, gene31700-v1.0-hybrid, gene31742-v1.0-hybrid, gene31751-v1.0-hybrid, gene31838-v1.0-hybrid, gene31934-v1.0-hybrid, gene31959-v1.0-hybrid, gene32011-v1.0-hybrid, gene32013-v1.0-hybrid, gene32021-v1.0-hybrid, gene32133-v1.0-hybrid, gene32160-v1.0-hybrid, gene32179-v1.0-hybrid, gene32311-v1.0-hybrid, gene32435-v1.0-hybrid, gene32618-v1.0-hybrid,
gene32660-v1.0-hybrid, gene32661-v1.0-hybrid, gene32691-v1.0-hybrid, gene33944-v1.0-hybrid, gene33975-v1.0-hybrid, gene34018-v1.0-hybrid, gene34156-v1.0-hybrid, gene34342-v1.0-hybrid, gene34615-v1.0-hybrid, gene34638-v1.0-hybrid, gene34983-v1.0-hybrid, gene35068-v1.0-hybrid, gene35111-v1.0-hybrid
